Organism: Trochodendron aralioides
Source: MapMan bin assignment (PLAZA 5.0)

Genes assigned to this bin (2):
- TAR629G2107
- TAR371G0908

MapMan bin: Photosynthesis > photophosphorylation > photosystem II > assembly > thylakoid biogenesis factor (CPSFL1)
Identifier: 1.1.1.3.25
Parent bin: Photosynthesis > photophosphorylation > photosystem II > assembly
